Organism: Blautia obeum A2-162. Proteins placed by automatic annotation (unreviewed entries).

Sub-pathway: isopentenyl diphosphate from 1-deoxy-D-xylulose 5-phosphate
Step 1 of 6: 1-deoxy-D-xylulose-5-phosphate reductoisomerase (EC 1.1.1.267). Genes: dxr (CK5_30100, D4LTY8)
  2-C-methyl-D-erythritol 4-phosphate + NADP(+) = 1-deoxy-D-xylulose 5-phosphate + NADPH + H(+) [RHEA:13717]
Step 2 of 6: 2-C-methyl-D-erythritol 4-phosphate cytidylyltransferase (EC 2.7.7.60). Genes: ispD (CK5_34820, D4LV52)
  2-C-methyl-D-erythritol 4-phosphate + CTP + H(+) = 4-CDP-2-C-methyl-D-erythritol + diphosphate [RHEA:13429]
Step 3 of 6: 4-(cytidine 5'-diphospho)-2-C-methyl-D-erythritol kinase (EC 2.7.1.148). Genes: ispE (CK5_13010, D4LYP6)
  4-CDP-2-C-methyl-D-erythritol + ATP = 4-CDP-2-C-methyl-D-erythritol 2-phosphate + ADP + H(+) [RHEA:18437]
Step 4 of 6: 2-C-methyl-D-erythritol 2,4-cyclodiphosphate synthase (EC 4.6.1.12). Genes: ispF (CK5_09870, D4LXY1)
  4-CDP-2-C-methyl-D-erythritol 2-phosphate = 2-C-methyl-D-erythritol 2,4-cyclic diphosphate + CMP [RHEA:23864]
Step 5 of 6: (E)-4-hydroxy-3-methylbut-2-enyl-diphosphate synthase (flavodoxin) (EC 1.17.7.3). Genes: ispG (CK5_03010, D4LWC1)
  (2E)-4-hydroxy-3-methylbut-2-enyl diphosphate + oxidized [flavodoxin] + H2O + 2 H(+) = 2-C-methyl-D-erythritol 2,4-cyclic diphosphate + reduced [flavodoxin] [RHEA:43604]
Step 6 of 6: 4-hydroxy-3-methylbut-2-enyl diphosphate reductase (EC 1.17.7.4). Genes: ispH (CK5_25640, D4LSV9)
  isopentenyl diphosphate + 2 oxidized [2Fe-2S]-[ferredoxin] + H2O = (2E)-4-hydroxy-3-methylbut-2-enyl diphosphate + 2 reduced [2Fe-2S]-[ferredoxin] + 2 H(+) [RHEA:24488]
  dimethylallyl diphosphate + 2 oxidized [2Fe-2S]-[ferredoxin] + H2O = (2E)-4-hydroxy-3-methylbut-2-enyl diphosphate + 2 reduced [2Fe-2S]-[ferredoxin] + 2 H(+) [RHEA:24825]

Pathway: isopentenyl diphosphate biosynthesis via DXP pathway (isoprenoid biosynthesis) in Blautia obeum A2-162.
